Capnocytophaga sp. FDAARGOS_737
===============================

Carbohydrate-active enzymes of this genome, by CAZy family (locus or protein name [GenBank protein]).
Taxonomy ID: 2545799
Lineage: cellular organisms; Bacteria; Pseudomonadati; FCB group; Bacteroidota/Chlorobiota group; Bacteroidota; Flavobacteriia; Flavobacteriales; Flavobacteriaceae; Capnocytophaga; unclassified Capnocytophaga
Glycoside Hydrolases (GH) in 42 proteins; GlycosylTransferases (GT) in 34 proteins; Carbohydrate Esterases (CE) in 4 proteins; Carbohydrate-Binding Modules (CBM) in 6 proteins

GH2 (2): FOC45_10685 [QGS18715.1]; FOC45_07690 [QGS18978.1]
GH2+CBM32 (1): FOC45_11290 [QGS18822.1]
GH3 (1): FOC45_01820 [QGS17064.1]
GH13 (4): FOC45_07290 [QGS18080.1]; FOC45_10550 [QGS18688.1]; FOC45_02215 [QGS17142.1]; FOC45_11430 [QGS18847.1]
GH16 (1): FOC45_11330 [QGS18830.1]
GH18 (1): FOC45_09835 [QGS18549.1]
GH20 (4): FOC45_02860 [QGS17260.1]; FOC45_01120 [QGS16936.1]; FOC45_06405 [QGS17911.1]; FOC45_00900 [QGS16896.1]
GH23 (1): FOC45_07435 [QGS18105.1]
GH23+CBM50 (1): FOC45_01970 [QGS17094.1]
GH25 (1): FOC45_06680 [QGS17964.1]
GH29 (1): FOC45_03990 [QGS17462.1]
GH31 (1): FOC45_08875 [QGS18371.1]
GH32 (1): FOC45_08520 [QGS18305.1]
GH33 (1): FOC45_07280 [QGS18078.1]
GH57 (1): FOC45_11450 [QGS18851.1]
GH65 (1): FOC45_11490 [QGS18859.1]
GH66 (1): FOC45_11630 [QGS18885.1]
GH73 (1): FOC45_10295 [QGS18638.1]
GH73+CBM50 (1): FOC45_03790 [QGS17425.1]
GH92 (4): FOC45_10805 [QGS18736.1]; FOC45_00795 [QGS16876.1]; FOC45_02345 [QGS17163.1]; FOC45_08495 [QGS18982.1]
GH95 (1): FOC45_05225 [QGS17692.1]
GH97 (2): FOC45_10570 [QGS18692.1]; FOC45_11625 [QGS18884.1]
GH109 (2): FOC45_10620 [QGS18702.1]; FOC45_08580 [QGS18317.1]
GH110 (1): FOC45_07395 [QGS18097.1]
GH130 (1): FOC45_00075 [QGS16746.1]
GH133 (1): FOC45_11440 [QGS18849.1]
GH165 (2): FOC45_03345 [QGS17344.1]; FOC45_03350 [QGS17345.1]
GH171 (1): FOC45_07585 [QGS18977.1]
GT2 (14): FOC45_11505 [QGS18862.1]; FOC45_09470 [QGS18483.1]; FOC45_00290 [QGS16785.1]; FOC45_08650 [QGS18984.1]; FOC45_07005 [QGS18025.1]; FOC45_03235 [QGS17324.1]; FOC45_00335 [QGS16793.1]; FOC45_00970 [QGS16908.1]; FOC45_01865 [QGS17073.1]; FOC45_00330 [QGS16792.1]; FOC45_11515 [QGS18863.1]; FOC45_00310 [QGS16788.1]; FOC45_06640 [QGS17957.1]; FOC45_05430 [QGS17729.1]
GT3+GT35 (1): FOC45_09260 (GlgP) [QGS18445.1]
GT4 (4): FOC45_00320 [QGS16790.1]; FOC45_06290 (BshA) [QGS17891.1]; FOC45_11445 [QGS18850.1]; FOC45_10585 [QGS18695.1]
GT5 (1): FOC45_02800 (fragment) [QGS17248.1]
GT9 (1): FOC45_07710 [QGS18153.1]
GT10 (1): FOC45_00305 [QGS16787.1]
GT14 (2): FOC45_00280 [QGS16783.1]; FOC45_11495 [QGS18860.1]
GT19 (1): FOC45_05035 (LpxB) [QGS17657.1]
GT28 (1): FOC45_04785 (MurG) [QGS17609.1]
GT30 (1): FOC45_00210 [QGS16771.1]
GT51 (3): FOC45_08870 [QGS18370.1]; FOC45_02070 (PbpC) [QGS18942.1]; FOC45_00770 [QGS16871.1]
GT119 (2): FOC45_07790 [QGS18168.1]; FOC45_09550 [QGS18992.1]
GTnc (1): FOC45_05705 [QGS17775.1]
CE4 (1): FOC45_07540 [QGS18121.1]
CE11 (1): FOC45_08185 [QGS18243.1]
CE14 (1): FOC45_08630 (Bshb1) [QGS18327.1]
CE20 (1): FOC45_00620 [QGS16843.1]
CBM38+GH32 (1): FOC45_08515 [QGS18304.1]
CBM50 (2): FOC45_06650 [QGS17959.1]; FOC45_04100 [QGS17483.1]